MapMan bin: Phytohormone action > auxin > transport > polar auxin transport
Species: Zoysia japonica ssp. nagirizaki
Database: MapMan bin assignment (PLAZA 5.0)
Identifier: 11.2.4.1
Parent bin: Phytohormone action > auxin > transport
Child terms with annotated genes: Phytohormone action > auxin > transport > polar auxin transport > auxin transporter (PIN) (20); Phytohormone action > auxin > transport > polar auxin transport > regulatory kinase (PINOID) (4); Phytohormone action > auxin > transport > polar auxin transport > regulatory protein (BIG) (1)

Phytohormone action > auxin > transport > polar auxin transport > auxin transporter (PIN) (20):
Zjn_sc00036.1.g01020.1.sm.mkhc Zjn_sc00049.1.g04700.1.am.mk Zjn_sc00034.1.g03070.1.am.mk Zjn_sc00008.1.g08620.1.am.mk Zjn_sc00028.1.g03110.1.sm.mk Zjn_sc00009.1.g09320.1.sm.mk Zjn_sc00012.1.g00910.1.am.mk Zjn_sc00022.1.g01530.1.sm.mkhc Zjn_sc00068.1.g00140.1.am.mk Zjn_sc00009.1.g02630.1.am.mk Zjn_sc00036.1.g01030.1.am.mk Zjn_sc00040.1.g02670.1.am.mk Zjn_sc00018.1.g01080.1.am.mk Zjn_sc00143.1.g00420.1.am.mk Zjn_sc00007.1.g05040.1.sm.mkhc Zjn_sc00029.1.g04130.1.sm.mk Zjn_sc08836.1.g00010.1.am.mk Zjn_sc00007.1.g05050.1.sm.mkhc Zjn_sc00008.1.g03420.1.am.mk Zjn_sc00009.1.g09310.1.sm.mk

Phytohormone action > auxin > transport > polar auxin transport > regulatory kinase (PINOID) (4):
- Zjn_sc01102.1.g00010.1.am.mk
- Zjn_sc00105.1.g01140.1.sm.mk
- Zjn_sc00088.1.g01310.1.sm.mkhc
- Zjn_sc00019.1.g03130.1.am.mk

Phytohormone action > auxin > transport > polar auxin transport > regulatory protein (BIG) (1):
Zjn_sc00074.1.g00230.1.sm.mkhc
